Organism: Cenchrus purpureus
Source: MapMan bin assignment (PLAZA 5.0)

Genes assigned to this bin (5):
GWHGAORA032986, GWHGAORA033021, GWHGAORA041954, GWHGAORA042007, GWHGAORA042009

MapMan bin: Chromatin organisation > DNA methylation > RNA-directed DNA methylation (RdDM) pathway > siRNA-integrating factor (AGO)
Identifier: 12.5.1.13
Parent bin: Chromatin organisation > DNA methylation > RNA-directed DNA methylation (RdDM) pathway
